Pathway: Exopolysaccharide biosynthesis - Dactylococcopsis salina
KEGG pathway dsl00543
Organism: Dactylococcopsis salina (Prokaryotes > Bacteria > Cyanobacteriota > Dactylococcopsis)
Genes are placed on KEGG's reference pathway by orthology. The organism may not use every step.
Only part of this genome's gene assignments is listed here.
Class: Metabolism > Glycan biosynthesis and metabolism

Genes
- Dacsa_2884: acetyltransferase (isoleucine patch superfamily) [K03818; EC 2.3.1.-]
